Menaquinone biosynthesis in Mycobacterium heidelbergense

Class: Quinol/quinone metabolism. Proteins placed by automatic annotation (unreviewed entries).

Sub-pathway: menaquinol from 1,4-dihydroxy-2-naphthoate
Step 1 of 2: 1,4-dihydroxy-2-naphthoate polyprenyltransferase (EC 2.5.1.74). Genes: menA (BST25_13410, A0A1X0DKQ1)
  an all-trans-polyprenyl diphosphate + 1,4-dihydroxy-2-naphthoate + H(+) = a 2-demethylmenaquinol + CO2 + diphosphate [RHEA:26478]
Step 2 of 2: demethylmenaquinone methyltransferase (EC 2.1.1.163). Genes: menG (BST25_13530, A0A1X0DKX8)
  a 2-demethylmenaquinol + S-adenosyl-L-methionine = a menaquinol + S-adenosyl-L-homocysteine + H(+) [RHEA:42640]

Not placed at a step:
Member: o-succinylbenzoate synthase (EC 4.2.1.113). Genes: menC (BST25_13505, A0A1X0DMD3)
  (1R,6R)-6-hydroxy-2-succinyl-cyclohexa-2,4-diene-1-carboxylate = 2-succinylbenzoate + H2O [RHEA:10196]
Member: 2-succinyl-5-enolpyruvyl-6-hydroxy-3-cyclohexene-1-carboxylic-acid synthase (EC 2.2.1.9). Genes: menD (BST25_13515, A0A1X0DLG9)
  isochorismate + 2-oxoglutarate + H(+) = 5-enolpyruvoyl-6-hydroxy-2-succinyl-cyclohex-3-ene-1-carboxylate + CO2 [RHEA:25593]
Member: 1,4-dihydroxy-2-naphthoyl-CoA synthase (EC 4.1.3.36). Genes: menB (BST25_13480, A0A1X0DKQ9)
  2-succinylbenzoyl-CoA + H(+) = 1,4-dihydroxy-2-naphthoyl-CoA + H2O [RHEA:26562]
Other members. Genes: BST25_13125 (A0A1X0DKT9)
